Exchange and demand reactions in Helicobacter labetoulli
Subsystem of 2315333.3 (emmamglass/ProbioticsAndWomensHealth), a genome-scale metabolic model of Helicobacter labetoulli. It holds 53 reactions.

Boundary reactions, extracellular, both ways: Cl-; Co2+; Mg; Deoxycytidine; K+; L-Leucine; Na+; Citrate; D-Fructose; L-Histidine; Ca2+; Inosine; L-Phenylalanine; 3-Oxalomalate; Choline; PAN; Riboflavin; Folate; Mn2+; Citrulline; L-Methionine; Phosphate; Tetrathionate; Fe2+; Pyridoxol; L-Glutamate; Guanosine; Thiamin; L-Proline; Nicotinamide; L-Valine; L-Tryptophan; BIOT; L-Tyrosine; Oxaloacetate; H+; Sulfite; methymenaquinol 7; D-fructose-6-phosphate; H2O; L-Alanine; L-Arginine; L-Asparagine; L-Aspartate; L-Cysteine; L-Glutamine; Glycine; L-Isoleucine; L-Lysine; L-Serine; L-Threonine; D-Glucose.

Boundary reactions, cytosol, leaves the system: Biomass.